LPS core biosynthesis in Flavobacterium succinicans

Class: Bacterial outer membrane biogenesis. Proteins placed by automatic annotation (unreviewed entries).

Member: lipid IVA 3-deoxy-D-manno-octulosonic acid transferase (EC 2.4.99.12). Genes: waaA (FLB_26380, A0A199XNN9), SAMN05444143_101593 (A0A1I4RZ92)
  lipid IVA (E. coli) + CMP-3-deoxy-beta-D-manno-octulosonate = alpha-Kdo-(2->6)-lipid IVA (E. coli) + CMP + H(+) [RHEA:28066]
